7-cyano-7-deazaguanine biosynthesis in Leuconostoc fallax

Class: Purine metabolism. Proteins placed by automatic annotation (unreviewed entries).

Member: 6-carboxytetrahydropterin synthase (EC 4.1.2.50). Genes: C5L23_000271 (A0A4R5N7W2)
  7,8-dihydroneopterin 3'-triphosphate + H2O = 6-carboxy-5,6,7,8-tetrahydropterin + triphosphate + acetaldehyde + 2 H(+) [RHEA:27966]
